Organism: Eikenella longinqua. Proteins placed by automatic annotation (unreviewed entries).

Sub-pathway: 2-hydroxy-3-oxobutyl phosphate from D-ribulose 5-phosphate
Step 1 of 1: 3,4-dihydroxy-2-butanone-4-phosphate synthase (EC 4.1.99.12). Genes: ribB (A7P95_03865, A0A1A9RYS3)
  D-ribulose 5-phosphate = (2S)-2-hydroxy-3-oxobutyl phosphate + formate + H(+) [RHEA:18457]

Sub-pathway: 5-amino-6-(D-ribitylamino)uracil from GTP
Step 1 of 4: GTP cyclohydrolase II (EC 3.5.4.25). Genes: ribA (A7P95_08125, A0A1A9RUJ7)
  GTP + 4 H2O = 2,5-diamino-6-hydroxy-4-(5-phosphoribosylamino)-pyrimidine + formate + 2 phosphate + 3 H(+) [RHEA:23704]
Step 2 of 4: diaminohydroxyphosphoribosylaminopyrimidine deaminase (EC 3.5.4.26); 5-amino-6-(5-phosphoribosylamino)uracil reductase (EC 1.1.1.193). Genes: A7P95_08035 (A0A1A9RW77)
  2,5-diamino-6-hydroxy-4-(5-phosphoribosylamino)-pyrimidine + H2O + H(+) = 5-amino-6-(5-phospho-D-ribosylamino)uracil + NH4(+) [RHEA:21868]
  5-amino-6-(5-phospho-D-ribitylamino)uracil + NADP(+) = 5-amino-6-(5-phospho-D-ribosylamino)uracil + NADPH + H(+) [RHEA:17845]

Sub-pathway: riboflavin from 2-hydroxy-3-oxobutyl phosphate and 5-amino-6-(D-ribitylamino)uracil
Step 1 of 2: 6,7-dimethyl-8-ribityllumazine synthase (EC 2.5.1.78). Genes: ribH (A7P95_08860, A0A1A9RUZ0)
  (2S)-2-hydroxy-3-oxobutyl phosphate + 5-amino-6-(D-ribitylamino)uracil = 6,7-dimethyl-8-(1-D-ribityl)lumazine + phosphate + 2 H2O + H(+) [RHEA:26152]

Pathway: riboflavin biosynthesis (cofactor biosynthesis) in Eikenella longinqua.
